EMBL GEMs Lactobacillus curieae CCTCC M 2011381: Nucleotides and nucleic acids
Organism: Lactobacillus curieae CCTCC M 2011381
8 reactions and 6 genes.
The model file names no subsystems; reactions are grouped by the subsystem or pathway that their identifiers have in BiGG, VMH, KEGG or MetaCyc, so a group may be only a fragment of its pathway.

reaction | equation | compartment | EC | gene rule | PMID
Deoxycytidine kinase | ATP + Deoxycytidine -> ADP + DCMP + H+ | cytosol | 2.7.1.145, 2.7.1.213, 2.7.1.74 | WP_035168144.1 | -
NAD kinase  GTP | GTP + NAD+ -> GDP + H+ + NADP+ | cytosol | 2.7.1.23 | WP_035168596.1 | -
NAD kinase  dATP | DATP + NAD+ -> DADP + H+ + NADP+ | cytosol | 2.7.1.23 | WP_035168596.1 | -
NAD kinase  dGTP | DGTP + NAD+ -> DGDP + H+ + NADP+ | cytosol | 2.7.1.23 | WP_035168596.1 | -
NAD kinase  dCTP | DCTP + NAD+ -> DCDP + H+ + NADP+ | cytosol | 2.7.1.23 | WP_035168596.1 | -
NAD kinase  dTTP | DTTP + NAD+ -> DTDP + H+ + NADP+ | cytosol | 2.7.1.23 | WP_035168596.1 | -
Phosphoribosylformylglycinamidine synthase | ATP + N2-Formyl-N1-(5-phospho-D-ribosyl)glycinamide + L-Glutamine + H2O -> ADP + 2-(Formamido)-N1-(5-phospho-D-ribosyl)acetamidine + L-Glutamate + 2 H+ + Phosphate | cytosol | 6.3.5.3 | WP_035166381.1 and WP_035166382.1 and WP_035166383.1 | -
Phosphoribosylaminoimidazole synthetase | ATP + 2-(Formamido)-N1-(5-phospho-D-ribosyl)acetamidine -> ADP + 5-amino-1-(5-phospho-D-ribosyl)imidazole + H+ + Phosphate | cytosol | 6.3.3.1 | WP_035166379.1 | -